Organism: Komagataella phaffii CBS 7435. Proteins placed by automatic annotation (unreviewed entries).

Member: UDP-glucose 4-epimerase (EC 5.1.3.2). Genes: GAL10 (PP7435_Chr4-0112, F2QY10)
  UDP-alpha-D-glucose = UDP-alpha-D-galactose [RHEA:22168]

Pathway: galactose metabolism (carbohydrate metabolism) in Komagataella phaffii CBS 7435.
